Protein neddylation in Notodromas monacha

Class: Protein modification. Proteins placed by automatic annotation (unreviewed entries).

Other members. Genes: NMOB1V02_LOCUS4458 (A0A7R9BMG5), NMOB1V02_LOCUS890 (A0A7R9G9E7)
